AMP biosynthesis via de novo pathway in Mikania micrantha

Class: Purine metabolism. Proteins placed by automatic annotation (unreviewed entries).

Sub-pathway: AMP from IMP
Step 1 of 2: adenylosuccinate synthase (EC 6.3.4.4). Genes: PURA (E3N88_36201, A0A5N6M3M1), PURA (E3N88_22238, A0A5N6NBI7), PURA (E3N88_22288, A0A5N6NBM9), PURA (E3N88_17479, A0A5N6NTT4)
  IMP + L-aspartate + GTP = N(6)-(1,2-dicarboxyethyl)-AMP + GDP + phosphate + 2 H(+) [RHEA:15753]
Step 2 of 2: adenylosuccinate lyase (EC 4.3.2.2). Genes: E3N88_43150 (A0A5N6LFP7)
  N(6)-(1,2-dicarboxyethyl)-AMP = fumarate + AMP [RHEA:16853]
  (2S)-2-[5-amino-1-(5-phospho-beta-D-ribosyl)imidazole-4-carboxamido]succinate = 5-amino-1-(5-phospho-beta-D-ribosyl)imidazole-4-carboxamide + fumarate [RHEA:23920]
Step 2 of 2: adenylosuccinate lyase (EC 4.3.2.2). Genes: E3N88_13565 (A0A5N6PBM5)
  (2S)-2-[5-amino-1-(5-phospho-beta-D-ribosyl)imidazole-4-carboxamido]succinate = 5-amino-1-(5-phospho-beta-D-ribosyl)imidazole-4-carboxamide + fumarate [RHEA:23920]
  N(6)-(1,2-dicarboxyethyl)-AMP = fumarate + AMP [RHEA:16853]
